Pathway: Cobalamin transport and metabolism - Bacteroides stercoris
KEGG pathway bste04980
Organism: Bacteroides stercoris (Prokaryotes > Bacteria > Bacteroidota > Bacteroides)
Derived from the reference map by orthology, which does not show that the pathway is active here.
Class: Organismal Systems > Digestive system

[Interactions and regulation (reference wiring, genes placed by orthology)]
  K6V31_04190 [MMAB]/K6V31_09550 [MMAB] activates Cob(II)alamin by binding.
  Cobamide coenzyme activates scpA/mutA.
  Cobamide coenzyme binds meaB.
  meaB binds scpA/mutA.

[Genes]
  K6V31_04190: cob(I)yrinic acid a,c-diamide adenosyltransferase [K00798; EC 2.5.1.17]
  K6V31_09550: cob(I)yrinic acid a,c-diamide adenosyltransferase [K00798; EC 2.5.1.17]
  meaB (K6V31_08185): methylmalonyl Co-A mutase-associated GTPase MeaB [K07588; EC 3.6.5.-]
  scpA (K6V31_07595): methylmalonyl-CoA mutase [K01847; EC 5.4.99.2]
  mutA (K6V31_07600): methylmalonyl-CoA mutase small subunit [K01847; EC 5.4.99.2]
  metH (K6V31_15995): methionine synthase [K00548; EC 2.1.1.13]
